A KEGG organism pathway
Organism: Meiothermus taiwanensis (Prokaryotes > Bacteria > Deinococcota > Meiothermus)
The steps and any description are KEGG's general ones. This genome's genes are matched to them by orthology.

## Reactions
* L-Alanine <=> D-Alanine (R00401, EC 5.1.1.1). Catalysed by alanine racemase: Mtai_v1c01560.
* D-Alanine => D-Alanyl-D-alanine. ATP + 2 D-Alanine <=> ADP + Orthophosphate + D-Alanyl-D-alanine (R01150, EC 6.3.2.4). Catalysed by D-alanine-D-alanine ligase: Mtai_v1c25180.
* D-Glutamine => D-Glutamate. D-Glutamine + H2O <=> D-Glutamate + Ammonia (R01579, EC 3.5.1.2). Catalysed by phosphoribosylformylglycinamidine synthase subunit PurQ / glutaminase: purL (Mtai_v1c07710).
* D-Glutamate => UDP-N-acetylmuramoyl-L-alanyl-D-glutamate. ATP + UDP-N-acetylmuramoyl-L-alanine + D-Glutamate <=> ADP + Orthophosphate + UDP-N-acetylmuramoyl-L-alanyl-D-glutamate (R02783, EC 6.3.2.9). Catalysed by UDP-N-acetylmuramoylalanine--D-glutamate ligase: murD (Mtai_v1c09840).
* N-Acetyl-D-glutamate <=> N-Acetyl-L-glutamate (R13097, EC 5.1.1.25). Catalysed by L-Ala-D/L-Glu epimerase / N-acetyl-D-glutamate racemase: Mtai_v1c05660.
* meso-2,6-Diaminoheptanedioate => L-Lysine. meso-2,6-Diaminoheptanedioate <=> L-Lysine + CO2 (R00451, EC 4.1.1.20). Catalysed by diaminopimelate decarboxylase: Mtai_v1c22300.

The pathway described above: D-Amino acid metabolism - Meiothermus taiwanensis
KEGG pathway mtai00470
Class: Metabolism > Metabolism of other amino acids
